Organism: Mytilus galloprovincialis. Proteins placed by automatic annotation (unreviewed entries).

Sub-pathway: glutathione from L-cysteine and L-glutamate
Step 1 of 2: glutamate--cysteine ligase (EC 6.3.2.2). Genes: MGAL_10B003191 (A0A8B6EDV1), MGAL_10B063269 (A0A8B6HCM2)
  L-cysteine + L-glutamate + ATP = gamma-L-glutamyl-L-cysteine + ADP + phosphate + H(+) [RHEA:13285]

Pathway: glutathione biosynthesis (sulfur metabolism) in Mytilus galloprovincialis.
